Glycine, serine and threonine metabolism - Halotia branconii
KEGG pathway hbq00260
Organism: Halotia branconii (Prokaryotes > Bacteria > Cyanobacteriota > Halotia)
Projected from a reference pathway through KEGG orthologs, so not all of it need apply to this organism.
Class: Metabolism > Amino acid metabolism

Threonine biosynthesis, aspartate => homoserine => threonine (module M00018, complete in this genome)
(1) L-Aspartate => 4-Phospho-L-aspartate. ATP + L-Aspartate <=> ADP + 4-Phospho-L-aspartate (R00480, EC 2.7.2.4). Catalysed by aspartate kinase: QI031_06640.
(2) 4-Phospho-L-aspartate => L-Aspartate 4-semialdehyde. L-Aspartate 4-semialdehyde + Orthophosphate + NADP+ <=> 4-Phospho-L-aspartate + NADPH + H+ (R02291, EC 1.2.1.11). Catalysed by aspartate-semialdehyde dehydrogenase: QI031_03865.
(3) L-Aspartate 4-semialdehyde <=> L-Homoserine. L-Homoserine + NAD+ <=> L-Aspartate 4-semialdehyde + NADH + H+ (R01773, EC 1.1.1.3). Catalysed by homoserine dehydrogenase: QI031_27835. Alternatively: L-Homoserine + NADP+ <=> L-Aspartate 4-semialdehyde + NADPH + H+ (R01775, EC 1.1.1.3). Catalysed by homoserine dehydrogenase: QI031_27835.
(4) L-Homoserine => O-Phospho-L-homoserine. ATP + L-Homoserine <=> ADP + O-Phospho-L-homoserine (R01771, EC 2.7.1.39). Catalysed by homoserine kinase: thrB (QI031_21715).
(5) O-Phospho-L-homoserine => L-Threonine. O-Phospho-L-homoserine + H2O <=> L-Threonine + Orthophosphate (R01466, EC 4.2.3.1). Catalysed by threonine synthase: thrC (QI031_12395), thrC (QI031_14745).

Glycine cleavage system (module M00621, complete in this genome)
(1) Glycine + Lipoylprotein <=> [Protein]-S8-aminomethyldihydrolipoyllysine + CO2 (R03425, EC 1.4.4.2). Catalysed by glycine cleavage system P protein (glycine dehydrogenase): gcvP (QI031_10840).
(2) [Protein]-S8-aminomethyldihydrolipoyllysine + Tetrahydrofolate <=> Dihydrolipoylprotein + 5,10-Methylenetetrahydrofolate + Ammonia (R04125, EC 2.1.2.10). Catalysed by glycine cleavage system T protein (aminomethyltransferase): gcvT (QI031_10830).
(3) Dihydrolipoylprotein => Lipoylprotein. Dihydrolipoylprotein + NAD+ <=> Lipoylprotein + NADH + H+ (R03815, EC 1.8.1.4). Catalysed by dihydrolipoyl dehydrogenase: lpdA (QI031_08025).
(4) From the substrate of step 2: Glycine + Tetrahydrofolate => Ammonia + 5,10-Methylenetetrahydrofolate. Glycine + Tetrahydrofolate + NAD+ <=> 5,10-Methylenetetrahydrofolate + Ammonia + CO2 + NADH + H+ (R01221, EC 1.4.1.27). Catalysed by glycine cleavage system P protein (glycine dehydrogenase): gcvP; dihydrolipoyl dehydrogenase: lpdA; glycine cleavage system T protein (aminomethyltransferase): gcvT; glycine cleavage system H protein: gcvH (QI031_10835).

Further reactions
* L-Aspartate 4-semialdehyde => L-2,4-Diaminobutanoate. L-Glutamate + L-Aspartate 4-semialdehyde <=> 2-Oxoglutarate + L-2,4-Diaminobutanoate (R06977, EC 2.6.1.76). Catalysed by diaminobutyrate-2-oxoglutarate transaminase: QI031_26900.
* Glycine <=> L-Serine. 5,10-Methylenetetrahydrofolate + Glycine + H2O <=> Tetrahydrofolate + L-Serine (R00945, EC 2.1.2.1). Catalysed by glycine hydroxymethyltransferase: glyA (QI031_26960).
* L-Serine => Pyruvate. L-Serine <=> Pyruvate + Ammonia (R00220, EC 4.3.1.19). Catalysed by threonine dehydratase: ilvA (QI031_05360).
* 3-Phospho-D-glycerate <=> 3-Phosphonooxypyruvate. 3-Phospho-D-glycerate + NAD+ <=> 3-Phosphonooxypyruvate + NADH + H+ (R01513, EC 1.1.1.95). Catalysed by D-3-phosphoglycerate dehydrogenase / 2-oxoglutarate reductase: serA (QI031_15400).
* L-2,4-Diaminobutanoate => 1,3-Diaminopropane. L-2,4-Diaminobutanoate <=> 1,3-Diaminopropane + CO2 (R07650, EC 4.1.1.86). Catalysed by L-2,4-diaminobutyrate decarboxylase: QI031_26895.
* Aminoacetone => Methylglyoxal. Aminoacetone + H2O + Oxygen <=> Methylglyoxal + Ammonia + Hydrogen peroxide (R02529, EC 1.4.3.21). Catalysed by primary-amine oxidase: QI031_18210.
* Glycine <=> Glyoxylate. Glycine + 2-Oxoglutarate <=> Glyoxylate + L-Glutamate (R00372, EC 2.6.1.44). Catalysed by alanine-glyoxylate transaminase / serine-glyoxylate transaminase / serine-pyruvate transaminase: QI031_15065.
* Guanidinoacetate => Creatine. S-Adenosyl-L-methionine + Guanidinoacetate <=> S-Adenosyl-L-homocysteine + Creatine (R01883, EC 2.1.1.2). Catalysed by guanidinoacetate N-methyltransferase: QI031_13835.
* L-Allothreonine => L-2-Amino-3-oxobutanoic acid. L-Allothreonine + NADP+ <=> L-2-Amino-3-oxobutanoic acid + NADPH + H+ (R10851, EC 1.1.1.381). Catalysed by 3-hydroxy acid dehydrogenase / malonic semialdehyde reductase: QI031_16935.
* L-Threonine => 2-Oxobutanoate. L-Threonine <=> 2-Oxobutanoate + Ammonia (R00996, EC 4.3.1.19). Catalysed by threonine dehydratase: ilvA.
* L-Serine <=> Hydroxypyruvate. L-Serine + Pyruvate <=> Hydroxypyruvate + L-Alanine (R00585, EC 2.6.1.51). Catalysed by alanine-glyoxylate transaminase / serine-glyoxylate transaminase / serine-pyruvate transaminase: QI031_15065.
* L-Serine <=> Glycine. L-Serine + Glyoxylate <=> Hydroxypyruvate + Glycine (R00588, EC 2.6.1.45). Catalysed by alanine-glyoxylate transaminase / serine-glyoxylate transaminase / serine-pyruvate transaminase: QI031_15065.
* L-Serine => L-Tryptophan. L-Serine + Indoleglycerol phosphate <=> L-Tryptophan + D-Glyceraldehyde 3-phosphate + H2O (R02722, EC 4.2.1.20). Catalysed by tryptophan synthase alpha chain: trpA (QI031_03310), trpA (QI031_04375); tryptophan synthase beta chain: trpB (QI031_04380), trpB (QI031_29745).
* D-Glycerate => 3-Phospho-D-glycerate. ATP + D-Glycerate <=> ADP + 3-Phospho-D-glycerate (R01514, EC 2.7.1.31). Catalysed by D-glycerate 3-kinase: QI031_06055.
* 2-Phospho-D-glycerate <=> 3-Phospho-D-glycerate (R01518, EC 5.4.2.11, 5.4.2.12). Catalysed by 2,3-bisphosphoglycerate-dependent phosphoglycerate mutase: QI031_16615; 2,3-bisphosphoglycerate-independent phosphoglycerate mutase: gpmI (QI031_24740).

Modules complete in this genome
* Threonine biosynthesis, aspartate => homoserine => threonine (M00018)
* Glycine cleavage system (M00621)
